Organism: Vanilla planifolia
Source: MapMan bin assignment (PLAZA 5.0)

Genes assigned to this bin (3):
- HPP92_008260
- HPP92_008264
- HPP92_008265

MapMan bin: Protein biosynthesis > organelle machinery > mitochondrial ribosome > mitochondrial ribosome-associated proteins > regulatory protein (PNM1)
Identifier: 17.7.1.3.1
Parent bin: Protein biosynthesis > organelle machinery > mitochondrial ribosome > mitochondrial ribosome-associated proteins
